MapMan bin: Protein biosynthesis > ribosome biogenesis > rRNA biosynthesis > post-transcriptional rRNA modification > methylation > C/D small nucleolar ribonucleoprotein (snoRNP) rRNA methylation complex > snoRNP scaffold component Nop56
Species: Oryza alta
Database: MapMan bin assignment (PLAZA 5.0)
Identifier: 17.1.1.2.1.5.2
Parent bin: Protein biosynthesis > ribosome biogenesis > rRNA biosynthesis > post-transcriptional rRNA modification > methylation > C/D small nucleolar ribonucleoprotein (snoRNP) rRNA methylation complex

Genes assigned to this bin (3):
- GWHGAZTO024044
- GWHGAZTO045451
- GWHGAZTO074211
